Pathway: Viral life cycle - HIV-1 - Nitrosotalea devaniterrae
KEGG pathway ndv03250
Organism: Nitrosotalea devaniterrae (Prokaryotes > Archaea > Nitrososphaerota > Nitrosotalea)
Projected from a reference pathway through KEGG orthologs, so not all of it need apply to this organism.
Class: Genetic Information Processing > Information processing in viruses

Genes:
spt (NDEV_1219): Transcription elongation factor Spt4 [K15171]
spt (NDEV_0330): Transcription elongation factor Spt5 [K15172]
NDEV_0491: AAA ATPase central domain protein [K12196]
NDEV_0837: AAA ATPase central domain protein [K12196]
